MapMan bin: Amino acid metabolism > degradation > cysteine > mercaptopyruvate sulfurtransferase
Species: Helianthus annuus
Database: MapMan bin assignment (PLAZA 5.0)
Identifier: 4.2.6.1
Parent bin: Amino acid metabolism > degradation > cysteine

Genes assigned to this bin (1):
- HanXRQChr11g0335601
